Organism: Sphingorhabdus profundilacus. Proteins placed by automatic annotation (unreviewed entries).

Member: ribonucleoside-diphosphate reductase (EC 1.17.4.1). Genes: EUU23_08565 (A0A6I4LW34), EUU23_08575 (A0A6I4LXZ8)
  a 2'-deoxyribonucleoside 5'-diphosphate + [thioredoxin]-disulfide + H2O = a ribonucleoside 5'-diphosphate + [thioredoxin]-dithiol [RHEA:23252]

Pathway: DNA replication (genetic information processing) in Sphingorhabdus profundilacus.
